Pathway: Protein export - Mycobacterium marseillense
KEGG pathway mmal03060
Organism: Mycobacterium marseillense (Prokaryotes > Bacteria > Actinomycetota > Mycobacterium)
The steps and any description are KEGG's general ones. This genome's genes are matched to them by orthology.
Class: Genetic Information Processing > Folding, sorting and degradation

The protein export is the active transport of proteins from the cytoplasm to the exterior of the cell, or to the periplasmic compartment in Gram-negative bacteria. The sec dependent pathway is the general protein export system that transports newly synthesized proteins into or across the cell membrane. The translocation channel is formed from a conserved trimeric membrane protein complex, called the Sec61/SecY complex. The twin-arginine translocation (Tat) pathway is another protein transport system that transports folded proteins in bacteria, archaea, and chloroplasts. Many Tat systems comprise three functionally different membrane proteins, TatA, TatB, and TatC, but TatA and TatE seem to have overlapping functions, with TatA having by far the more important role.

## Genes
  CKJ54_20570: preprotein translocase subunit SecY [K03076]
  CKJ54_21025: preprotein translocase subunit SecE [K03073]
  CKJ54_14845: preprotein translocase subunit SecG [K03075]
  secD (CKJ54_15390): protein translocase subunit SecD [K03072]
  secF (CKJ54_15385): protein translocase subunit SecF [K03074]
  CKJ54_15395: preprotein translocase subunit YajC [K03210]
  CKJ54_24670: membrane protein insertase YidC [K03217]
  CKJ54_12365: accessory Sec system translocase SecA2 [K03070; EC 7.4.2.8]
  CKJ54_19255: preprotein translocase subunit SecA [K03070; EC 7.4.2.8]
  CKJ54_17070: signal recognition particle protein [K03106; EC 3.6.5.4]
  ffs (CKJ54_01595): signal recognition particle sRNA small type [K01983]
  CKJ54_17110: signal recognition particle-docking protein FtsY [K03110]
  CKJ54_10145: hypothetical protein [K01551; EC 7.3.2.7, 7.3.-.-]
  tatA (CKJ54_10930): twin-arginine translocase TatA/TatE family subunit [K03116]
  tatB (CKJ54_06210): twin-arginine translocase subunit TatB [K03117]
  tatC (CKJ54_10935): twin-arginine translocase subunit TatC [K03118]
  lepB (CKJ54_17010): signal peptidase I [K03100; EC 3.4.21.89]
  CKJ54_14105: signal peptidase II [K03101; EC 3.4.23.36]
